Organism: Rubritalea squalenifaciens DSM 18772. Proteins placed by automatic annotation (unreviewed entries).

Sub-pathway: 2-oxobutanoate from L-threonine
Step 1 of 1: threonine ammonia-lyase (EC 4.3.1.19). Genes: SAMN02745181_2556 (A0A1M6M0I3)
  L-threonine = 2-oxobutanoate + NH4(+) [RHEA:22108]

Sub-pathway: L-isoleucine from 2-oxobutanoate
Step 1 of 4: acetolactate synthase (EC 2.2.1.6). Genes: SAMN02745181_1484 (A0A1M6HIS2), SAMN02745181_1485 (A0A1M6HJ06)
  2 pyruvate + H(+) = (2S)-2-acetolactate + CO2 [RHEA:25249]
Step 2 of 4: ketol-acid reductoisomerase (NADP(+)) (EC 1.1.1.86); ketol-acid reductoisomerase [NAD(P)(+)] (EC 1.1.1.383). Genes: ilvC (SAMN02745181_1656, A0A1M6I1Z8)
  (2R)-2,3-dihydroxy-3-methylbutanoate + NADP(+) = (2S)-2-acetolactate + NADPH + H(+) [RHEA:22068]
  (2R,3R)-2,3-dihydroxy-3-methylpentanoate + NADP(+) = (S)-2-ethyl-2-hydroxy-3-oxobutanoate + NADPH + H(+) [RHEA:13493]
Step 3 of 4: dihydroxy-acid dehydratase (EC 4.2.1.9). Genes: ilvD (SAMN02745181_3023, A0A1M6NZ27)
  (2R)-2,3-dihydroxy-3-methylbutanoate = 3-methyl-2-oxobutanoate + H2O [RHEA:24809]
  (2R,3R)-2,3-dihydroxy-3-methylpentanoate = (S)-3-methyl-2-oxopentanoate + H2O [RHEA:27694]
Step 4 of 4: branched-chain-amino-acid transaminase (EC 2.6.1.42). Genes: ilvE (SAMN02745181_0863, A0A1M6DXK3)
  L-leucine + 2-oxoglutarate = 4-methyl-2-oxopentanoate + L-glutamate [RHEA:18321]
  L-valine + 2-oxoglutarate = 3-methyl-2-oxobutanoate + L-glutamate [RHEA:24813]
  L-isoleucine + 2-oxoglutarate = (S)-3-methyl-2-oxopentanoate + L-glutamate [RHEA:24801]

Pathway: L-isoleucine biosynthesis (amino-acid biosynthesis) in Rubritalea squalenifaciens DSM 18772.
